# Cell cycle - Caulobacter - Paradevosia tibetensis
KEGG pathway yti04112
Organism: Paradevosia tibetensis (Prokaryotes > Bacteria > Alphaproteobacteria > Paradevosia)
Derived from the reference map by orthology, which does not show that the pathway is active here.
Class: Cellular Processes > Cell growth and death

Cell cycle progression of Caulobacter crescentus is implemented by an elaborate transcriptional regulatory network. During the life cycle, Caulobacter divides asymmetrically producing two distinct cell types with specialized development programs. The sessile stalked cell immediately initiates a new round of division cycle, whereas the motile swarmer cell remains in the G1 phase for a defined interval before differentiating into the stalked cell and entering into the S phase. The division process is centered around three master regulator proteins, DnaA, GcrA, and CtrA. DnaA and GcrA together drive the synthesis of proteins needed to complete DNA replication. CtrA controls the transcription of a diverse group of genes, which are required for essential morphological, metabolic, and cell cycle events.

Interactions and regulation (reference wiring, genes placed by orthology)
- Key: -> activation, -| inhibition, => induced expression, =| repressed expression, --- binding, -+- dissociation, ..> indirect effect, -/- lost interaction, ... state change.
- FNA67_06705 [pleC]/FNA67_06830 [pleC] -> FNA67_12975 [pleD] (phosphorylation)
- FNA67_06705 [pleC]/FNA67_06830 [pleC] -| FNA67_12980 [divK] (dephosphorylation)
- FNA67_06705 [pleC]/FNA67_06830 [pleC] --- FNA67_06450 [divJ]
- FNA67_12980 [divK] -| FNA67_14075 [cckA]
- FNA67_14075 [cckA] -> FNA67_17655 [chpT] (phosphorylation)
- FNA67_17655 [chpT] -| FNA67_18340 [cpdR]/FNA67_19485 [cpdR] (phosphorylation)
- FNA67_06450 [divJ] -> FNA67_12980 [divK]; FNA67_12975 [pleD] (phosphorylation)
- dnaA => FNA67_08615 [dnaB]
- FNA67_11235 [lon] -| FNA67_05330 [ccrM]
- the complex of FNA67_11260 [clpP]/FNA67_21625 [clpP] + clpX -| FNA67_18340 [cpdR]/FNA67_19485 [cpdR]

Genes
- FNA67_11235: endopeptidase La [K01338; EC 3.4.21.53]
- FNA67_11260: ATP-dependent Clp protease proteolytic subunit [K01358; EC 3.4.21.92]
- FNA67_21625: ATP-dependent Clp protease proteolytic subunit [K01358; EC 3.4.21.92]
- dnaA (FNA67_00005): chromosomal replication initiator protein DnaA [K02313]
- FNA67_08615: replicative DNA helicase [K02314; EC 5.6.2.3]
- FNA67_12975: PleD family two-component system response regulator [K02488; EC 2.7.7.65]
- murG (FNA67_14930): undecaprenyldiphospho-muramoylpentapeptide beta-N-acetylglucosaminyltransferase [K02563; EC 2.4.1.227]
- FNA67_00515: Flp family type IVb pilin [K02651]
- FNA67_19010: Flp family type IVb pilin [K02651]
- ftsZ (FNA67_14900): cell division protein FtsZ [K03531]
- clpX (FNA67_11255): ATP-dependent Clp protease ATP-binding subunit ClpX [K03544]
- FNA67_14935: cell division protein FtsW [K03588; EC 2.4.99.28]
- FNA67_14915: FtsQ-type POTRA domain-containing protein [K03589]
- ftsA (FNA67_14910): cell division protein FtsA [K03590]
- FNA67_06705: HAMP domain-containing histidine kinase [K07716; EC 2.7.13.3]
- FNA67_06830: sensor histidine kinase [K07716; EC 2.7.13.3]
- FNA67_06450: PAS domain-containing sensor histidine kinase [K11357; EC 2.7.13.3]
- FNA67_12980: response regulator [K11443]
- rseP (FNA67_10070): RIP metalloprotease RseP [K11749; EC 3.4.24.-]
- FNA67_05330: site-specific DNA-methyltransferase [K13581; EC 2.1.1.72]
- FNA67_14075: response regulator [K13587; EC 2.7.13.3]
- FNA67_17655: histidine phosphotransferase [K13588]
- FNA67_18340: response regulator [K13589]
- FNA67_19485: response regulator [K13589]
